Clusters of the STRING functional association network
Organism: Bordetella holmesii
Each line gives the genes, then the name.

fhaC, AOB35868.1, AOB35869.1, AOB35870.1, AOB35873.1, AOB36975.1 -> Pertussis
BBB42_12390, AOB36265.1, AOB36523.1, AOB36524.1, AOB36964.1 -> Protein of unknown function DUF945, and Autotransporter, pectate lyase C-like domain superfamily
AOB35510.1, AOB37390.1, cstA, AOB37061.1, AOB37062.1 -> Helix_turn_helix, Lux Regulon, and Response to starvation
AOB35663.1, AOB35778.1, AOB35784.1, uppP, AOB36173.1, AOB37343.1 -> Mixed, incl. Transporter associated domain, and Polysaccharide binding
AOB35875.1, TesA, BBB42_15510, AOB36772.1, AOB36773.1 -> Mixed, incl. POTRA domain, ShlB-type, and MacB, ATP-binding domain
AOB36350.1, AOB36352.1, AOB37353.1, AOB36723.1, AOB36724.1, AOB36725.1, AOB37108.1, AOB37109.1, AOB37391.1, AOB37110.1, AOB37111.1 -> Mostly uncharacterized, incl. Toxin activity, and Copper ion transport
AOB37108.1, AOB37109.1, AOB37391.1, AOB37110.1, AOB37111.1 -> Mixed, incl. DoxX, and Bordetella uptake gene
gidA, rsmG, AOB34022.1, AOB34023.1, AOB34024.1, engB, AOB34449.1, smc, AOB34860.1, AOB34861.1, cmk, rnr, rlmB, scpB, AOB35275.1, AOB35598.1, ubiC, tilS, ychF, AOB36477.1, pth, engA, cgtA, trmE -> Mixed, incl. GTP binding domain, and rRNA modification
gidA, rsmG, AOB34022.1, AOB34023.1, AOB34024.1, engB, AOB34860.1, AOB34861.1, rnr, rlmB, tilS, ychF, AOB36477.1, pth, cgtA, trmE -> Mixed, incl. GTP binding domain, and rRNA (guanine) methyltransferase activity
AOB34557.1, AOB34739.1, AOB35191.1, AOB35192.1, AOB35383.1, AOB36415.1, AOB36417.1, AOB36418.1, AOB36419.1, AOB37358.1, lysP -> Mixed, incl. Amino acid permease, and Carboxylic acid transport
AOB34557.1, AOB34739.1, AOB35191.1, AOB35192.1, AOB35383.1, lysP -> Mixed, incl. Amino acid permease, and GntP family permease
AOB36415.1, AOB36417.1, AOB36418.1, AOB36419.1, AOB37358.1 -> Amino acid antiporter, and DDE transposase retroviral integrase sub-family
engB, AOB34860.1, AOB34861.1, rnr, rlmB, cgtA -> Mixed, incl. GTP binding domain, and Regulation of pH
AOB34158.1, AOB34159.1, AOB34160.1, AOB34744.1, AOB34745.1, AOB34746.1, AOB34747.1, AOB34964.1, AOB35047.1, AOB35153.1, AOB35154.1, AOB35155.1, AOB35238.1, AOB35240.1, AOB35323.1, AOB35409.1, AOB35523.1, AOB35524.1, AOB35525.1, AOB35526.1, pepE, AOB35615.1, AOB35636.1, AOB37316.1, AOB35667.1, AOB35668.1, AOB35670.1, AOB35671.1, AOB35672.1, AOB35673.1, AOB35806.1, AOB35807.1, AOB36187.1, AOB36250.1, AOB36388.1, BBB42_15350, BBB42_16030 -> Mostly uncharacterized, incl. Peptidyl-amino acid modification, and Mechanosensitive ion channel
AOB34158.1, AOB34159.1, AOB34160.1, AOB34744.1, AOB34745.1, AOB34746.1, AOB34747.1, AOB34964.1, AOB35047.1, AOB35153.1, AOB35154.1, AOB35155.1, AOB35238.1, AOB35240.1, AOB35409.1, AOB35615.1, AOB35636.1, AOB37316.1, AOB35667.1, AOB35668.1, AOB35670.1, AOB35671.1, AOB35672.1, AOB35673.1, AOB36187.1, BBB42_15350, BBB42_16030 -> Mostly uncharacterized, incl. Peptidyl-amino acid modification, and TOBE domain
AOB34158.1, AOB34159.1, AOB34160.1, AOB35047.1, AOB35153.1, AOB35154.1, AOB35155.1, AOB35238.1, AOB35240.1, AOB35615.1, AOB35636.1, AOB37316.1, AOB35667.1, AOB35668.1, AOB35670.1, AOB35671.1, AOB35672.1, AOB35673.1, AOB36187.1, BBB42_15350 -> Mostly uncharacterized, incl. Protein lipoylation, and Positive regulation of secretion
AOB34158.1, AOB34159.1, AOB34160.1, AOB35047.1, AOB35153.1, AOB35154.1, AOB35155.1, AOB35238.1, AOB35240.1, AOB35615.1, AOB35636.1, AOB36187.1, BBB42_15350 -> Mostly uncharacterized, incl. Positive regulation of secretion, and Uncharacterised MFS-type transporter YbfB
AOB34158.1, AOB34159.1, AOB34160.1, AOB35047.1, AOB35153.1, AOB35154.1, AOB35155.1 -> Mixed, incl. PepSY-associated TM region, and Calcineurin-like phosphoesterase
AOB35238.1, AOB35240.1, AOB35615.1, AOB35636.1, AOB36187.1, BBB42_15350 -> Mixed, incl. Positive regulation of secretion, and Uncharacterised MFS-type transporter YbfB
AOB37316.1, AOB35667.1, AOB35668.1, AOB35670.1, AOB35671.1, AOB35672.1, AOB35673.1 -> Mixed, incl. Protein lipoylation, and TPR repeat
AOB34744.1, AOB34745.1, AOB34746.1, AOB34747.1, AOB34964.1, AOB35409.1, BBB42_16030 -> Mixed, incl. Aspartyl/Asparaginyl beta-hydroxylase, and TOBE domain
AOB35323.1, AOB35523.1, AOB35524.1, AOB35525.1, AOB35526.1, pepE, AOB35806.1, AOB35807.1, AOB36250.1, AOB36388.1 -> Mixed, incl. Regulation of cell adhesion, and Glucan biosynthetic process
AOB35523.1, AOB35524.1, AOB35525.1, AOB35526.1, pepE -> Mixed, incl. Response to ionizing radiation, and Serine protease
AOB34312.1, AOB34314.1, AOB35032.1, AOB35033.1, BBB42_06570, AOB35194.1, AOB35314.1, AOB35316.1, AOB36006.1, Pho, AOB36008.1, AOB37328.1, AOB36809.1, AOB36810.1, AOB36811.1, AOB36813.1, AOB36814.1, AOB36815.1, AOB36816.1 -> Mostly uncharacterized, incl. AI-2E family transporter, and Acid phosphatase activity
BBB42_06570, AOB35194.1, AOB36813.1, AOB36814.1, AOB36815.1, AOB36816.1 -> Mixed, incl. Cytolysis, and Transcriptional regulator MarR-type, conserved site
AOB34312.1, AOB34314.1, AOB36809.1, AOB36810.1, AOB36811.1 -> Mixed, incl. Peptidase M4/M1, CTD superfamily, and Ligand-gated channel activity
AOB34564.1, AOB34870.1, AOB34871.1, AOB34872.1, AOB34873.1, AOB34874.1, AOB34880.1, AOB34925.1, AOB34927.1, AOB34984.1, AOB34985.1, AOB35059.1, AOB35060.1, AOB35061.1, AOB35069.1, AOB35070.1, AOB35124.1, AOB35140.1, AOB35141.1, AOB35324.1, AOB35325.1, AOB35450.1, AOB35612.1, BBB42_10125, tviE, AOB35829.1, AOB35830.1, AOB35831.1, AOB37320.1, AOB35832.1, AOB37321.1, AOB35976.1, AOB36005.1, AOB37333.1, AOB36054.1, AOB36055.1, AOB36056.1, AOB36058.1, AOB36059.1, AOB36190.1, AOB36270.1, AOB36377.1, AOB36635.1, AOB36636.1, BBB42_15385, AOB37019.1, AOB37135.1 -> Mostly uncharacterized, incl. Polysaccharide biosynthetic process, and CsbD-like domain
AOB34564.1, AOB34870.1, AOB34871.1, AOB34872.1, AOB34873.1, AOB34874.1, AOB34880.1, AOB34984.1, AOB34985.1, AOB35059.1, AOB35060.1, AOB35061.1, AOB35069.1, AOB35070.1, AOB35124.1, AOB35140.1, AOB35141.1, AOB35324.1, AOB35325.1, BBB42_10125, tviE, AOB35829.1, AOB35830.1, AOB35831.1, AOB37320.1, AOB35832.1, AOB37321.1, AOB35976.1, AOB36005.1, AOB37333.1, AOB36054.1, AOB36055.1, AOB36056.1, AOB36058.1, AOB36059.1, AOB36190.1, AOB36270.1, AOB36377.1, AOB36635.1, AOB36636.1, AOB37135.1 -> Mixed, incl. Polysaccharide biosynthetic process, and CsbD-like domain
AOB34564.1, AOB34870.1, AOB34871.1, AOB34872.1, AOB34873.1, AOB34874.1, AOB34880.1, AOB34984.1, AOB34985.1, AOB35069.1, AOB35070.1, AOB35124.1, AOB35140.1, AOB35141.1, AOB35324.1, AOB35325.1, BBB42_10125, tviE, AOB35829.1, AOB35830.1, AOB35831.1, AOB37320.1, AOB35832.1, AOB37321.1, AOB35976.1, AOB36005.1, AOB36190.1, AOB36270.1, AOB36377.1, AOB36635.1, AOB36636.1, AOB37135.1 -> Mostly uncharacterized, incl. Polysaccharide transport, and CsbD-like domain
AOB34564.1, AOB34872.1, AOB34873.1, AOB34880.1, AOB35069.1, AOB35070.1, AOB35124.1, AOB35140.1, AOB35141.1, AOB35324.1, AOB35325.1, BBB42_10125, tviE, AOB35829.1, AOB35830.1, AOB35831.1, AOB37320.1, AOB35832.1, AOB37321.1, AOB35976.1, AOB36005.1, AOB36190.1, AOB36270.1, AOB36377.1, AOB36635.1, AOB36636.1, AOB37135.1 -> Mostly uncharacterized, incl. Polysaccharide transport, and CsbD-like domain
AOB34564.1, AOB34872.1, AOB34873.1, AOB34880.1, AOB35124.1, AOB37320.1, AOB35832.1, AOB37321.1, AOB35976.1, AOB36270.1, AOB36377.1, AOB37135.1 -> Mostly uncharacterized, incl. CsbD-like domain, and Capsule organization
AOB34872.1, AOB34873.1, AOB37320.1, AOB35832.1, AOB37321.1, AOB35976.1, AOB36270.1 -> Mixed, incl. CsbD-like domain, and Capsule organization
AOB34564.1, AOB34880.1, AOB35124.1, AOB36377.1, AOB37135.1 -> Mixed, incl. Glycine zipper 2TM domain, and MerR-type HTH domain
AOB35140.1, AOB35141.1, BBB42_10125, tviE, AOB35829.1, AOB35830.1, AOB35831.1, AOB36005.1, AOB36190.1, AOB36635.1, AOB36636.1 -> Mixed, incl. Polysaccharide transport, and Ysc84 actin-binding domain
BBB42_10125, tviE, AOB35829.1, AOB35830.1, AOB35831.1 -> Mixed, incl. Capsule organization, and Solute:cation symporter activity
gidA, rsmG, AOB34022.1, AOB34023.1, AOB34024.1, tilS, trmE -> Mixed, incl. AAA domain, and PP-loop family
AOB36054.1, AOB36055.1, AOB36056.1, AOB36058.1, AOB36059.1 -> Mixed, incl. Malate/L-sulfolactate/L-lactate dehydrogenase-like, alpha-helical domain, and HpcH/HpaI aldolase/citrate lyase family
AOB34925.1, AOB34927.1, AOB35450.1, AOB35612.1, BBB42_15385, AOB37019.1 -> Mixed, incl. PIN domain, and Protein transport by the Sec complex
AOB34877.1, AOB34878.1, AOB34879.1, AOB34886.1, AOB34887.1, YhaV, AOB35563.1, AOB35564.1, AOB35970.1, AOB36624.1, AOB36625.1, AOB36626.1, AOB36627.1, AOB36838.1, AOB36839.1 -> Mixed, incl. AsmA, and BON domain
AOB34877.1, AOB34878.1, AOB34879.1, AOB35970.1, AOB36624.1, AOB36625.1, AOB36626.1, AOB36627.1, AOB36838.1, AOB36839.1 -> Mixed, incl. AsmA, and PGBD superfamily
